One subsystem of AGORA2 Actinomyces ihuae DSM 100538, a genome-scale metabolic model of Actinomyces ihuae DSM 100538, version 2.01: 17 reactions and 6 genes.

1. Hydroxybenzoate octaprenyltransferase, EC 2.5.1.39
   4-hydroxybenzoate + all-trans-Octaprenyl diphosphate → 3-Octaprenyl-4-hydroxybenzoate + Diphosphate  (cytosol)
   MetaNetX MNXR55621

2. Octaprenyl-hydroxybenzoate decarboxylase, EC 4.1.1.-
   3-Octaprenyl-4-hydroxybenzoate + H+ → 2-Octaprenylphenol + CO2  (cytosol)
   MetaNetX MNXR3978

3. 2-Octaprenylphenol hydroxylase (anaerobic)
   2-Octaprenylphenol + 2 ATP + 3 H2O + NAD+ → 2-Octaprenyl-6-hydroxyphenol + 2 ADP + 3 H+ + NADH + 2 phosphate  (cytosol)
   MetaNetX MNXR3981

4. 2-octaprenyl-6-hydroxyphenol methylase, EC 2.1.1.222, 2.1.1.64
   2-Octaprenyl-6-hydroxyphenol + S-Adenosyl-L-methionine → 2-Octaprenyl-6-methoxyphenol + S-Adenosyl-L-homocysteine + H+  (cytosol)
   MetaNetX MNXR3953

5. 2-octaprenyl-6-methoxyphenol hydroxylase (anaerobic), EC 1.14.13.-
   2-Octaprenyl-6-methoxyphenol + 2 ATP + 3 H2O + NAD+ → 2-Octaprenyl-6-methoxy-1,4-benzoquinol + 2 ADP + 3 H+ + NADH + 2 phosphate  (cytosol)

6. 2-Octaprenyl-6-methoxy-benzoquinol methylase, EC 2.1.1.201
   2-Octaprenyl-6-methoxy-1,4-benzoquinol + S-Adenosyl-L-methionine → 2-Octaprenyl-3-methyl-6-methoxy- 1,4-benzoquinol + S-Adenosyl-L-homocysteine + H+  (cytosol)
   MetaNetX MNXR69584

7. 2-Octaprenyl-3-methyl-6-methoxy-1,4-benzoquinol hydroxylase (anaerobic), EC 1.14.13.-
   2-Octaprenyl-3-methyl-6-methoxy- 1,4-benzoquinol + 2 ATP + 3 H2O + NAD+ → 2-Octaprenyl-3-methyl-5-hydroxy-6-methoxy-1,4-benzoquinol + 2 ADP + 3 H+ + NADH + 2 phosphate  (cytosol)
   MetaNetX MNXR69587

8. 3-Dimethylubiquinonol 3-methyltransferase, EC 2.1.1.64
   2-Octaprenyl-3-methyl-5-hydroxy-6-methoxy-1,4-benzoquinol + S-Adenosyl-L-methionine → S-Adenosyl-L-homocysteine + H+ + Ubiquinol-8  (cytosol)
   MetaNetX MNXR1632

9. isochorismate synthase, EC 5.4.99.6
   chorismate ⇌ Isochorismate  (cytosol)
   Genes: GCF_001457875__.RAST.CDS.1339 or GCF_001457875__.RAST.CDS.1339
   MetaNetX MNXR3070

10. 2-succinyl-5-enolpyruvyl-6-hydroxy-3-cyclohexene-1-carboxylic-acid synthase, EC 2.2.1.9
   2-Oxoglutarate + H+ + Isochorismate → 2-Succinyl-5-enolpyruvyl-6-hydroxy-3-cyclohexene-1-carboxylate + CO2  (cytosol)
   Genes: GCF_001457875__.RAST.CDS.1342
   MetaNetX MNXR57284

11. 2-succinyl-6-hydroxy-2,4-cyclohexadiene-1-carboxylate synthase, EC 4.2.99.20
   2-Succinyl-5-enolpyruvyl-6-hydroxy-3-cyclohexene-1-carboxylate → 2-Succinyl-6-hydroxy-2,4-cyclohexadiene-1-carboxylate + Pyruvate  (cytosol)
   MetaNetX MNXR57288

12. O-succinylbenzoate-CoA synthase, EC 4.2.1.-
   2-Succinyl-6-hydroxy-2,4-cyclohexadiene-1-carboxylate → H2O + o-Succinylbenzoate  (cytosol)
   Genes: GCF_001457875__.RAST.CDS.1343
   MetaNetX MNXR4945

13. o-succinylbenzoate-CoA ligase, EC 6.2.1.26
   ATP + CoA + o-Succinylbenzoate → AMP + Diphosphate + O-Succinylbenzoyl-CoA  (cytosol)
   Genes: GCF_001457875__.RAST.CDS.1351
   MetaNetX MNXR4944

14. 1,4-dihydroxy-2-naphthoyl-CoA synthase
   H+ + O-Succinylbenzoyl-CoA → 1,4-Dihydroxy-2-naphthoyl-CoA + H2O  (cytosol)
   Genes: GCF_001457875__.RAST.CDS.1345

15. naphthoate synthase, EC 4.1.3.36
   O-Succinylbenzoyl-CoA → CoA + 1,4-Dihydroxy-2-naphthoate  (cytosol)
   Genes: GCF_001457875__.RAST.CDS.1345
   MetaNetX MNXR3857

16. 1,4-dihydroxy-2-naphthoate octaprenyltransferase, EC 2.5.1.74
   1,4-Dihydroxy-2-naphthoate + H+ + all-trans-Octaprenyl diphosphate → 2-Demethylmenaquinol 8 + CO2 + Diphosphate  (cytosol)
   Genes: GCF_001457875__.RAST.CDS.1352
   MetaNetX MNXR55224

17. S-adenosylmethione:2-demthylmenaquinole methyltransferase (menaquinone 8), EC 2.1.1.163
   2-Demethylmenaquinol 8 + S-Adenosyl-L-methionine → S-Adenosyl-L-homocysteine + H+ + Menaquinol 8  (cytosol)
   MetaNetX MNXR710

Genes: GCF_001457875__.RAST.CDS.1352, GCF_001457875__.RAST.CDS.1345, GCF_001457875__.RAST.CDS.1339, GCF_001457875__.RAST.CDS.1342, GCF_001457875__.RAST.CDS.1351, GCF_001457875__.RAST.CDS.1343

Subsystem: Ubiquinone and other terpenoid-quinone biosynthesis